AGORA2 Catenibacterium mitsuokai ERR1022284: Beta-alanine metabolism
Organism: Catenibacterium mitsuokai ERR1022284
4 reactions and 2 genes.

1. Aminobutyraldehyde Dehydrogenase (ABUTD), EC 1.2.1.-, 1.2.1.19, 1.2.1.3
   4-Aminobutanal + H2O + NAD+ → 4-Aminobutanoate + 2 H+ + NADH  (cytosol)
   Genes: ERR1022284.contigs.RAST.CDS.4033

2. 4-Aminobutyraldehyde:nad[c]+ oxidoreductase (ABUTR), EC 1.2.1.3
   4-Aminobutanal + H2O + NADP+ ⇌ 4-Aminobutanoate + 2 H+ + NADPH  (cytosol)
   Genes: ERR1022284.contigs.RAST.CDS.4033

3. Aspartate 1-Decarboxylase (ASP1DC), EC 4.1.1.11, 4.1.1.15
   L-aspartate + H+ → beta-alanine + CO2  (cytosol)
   Genes: ERR1022284.contigs.RAST.CDS.3322

4. Beta-Aminopropion Aldehyde:NAD+ Oxidoreductase (BAMPPALDOX)
   beta-Aminopropion aldehyde + H2O + NAD+ → beta-alanine + 2 H+ + NADH  (cytosol)
   Genes: ERR1022284.contigs.RAST.CDS.4033